Protein translocation > plasmodesmata intercellular trafficking
Brassica rapa, MapMan bin assignment (PLAZA 5.0)

Identifier: 23.6
Parent bin: Protein translocation
Child terms with annotated genes: Protein translocation > plasmodesmata intercellular trafficking > regulatory protein (SIEL) (1); Protein translocation > plasmodesmata intercellular trafficking > regulatory protein (MPB2C) (1)

Protein translocation > plasmodesmata intercellular trafficking > regulatory protein (SIEL) (1):
BraA05t22910Z

Protein translocation > plasmodesmata intercellular trafficking > regulatory protein (MPB2C) (1):
- BraA10t44904Z
